Organism: Roseburia porci. Proteins placed by automatic annotation (unreviewed entries).

Member: thymidylate synthase (EC 2.1.1.45). Genes: thyA (FYJ75_06280, A0A6L5YR46)
  dUMP + (6R)-5,10-methylene-5,6,7,8-tetrahydrofolate = 7,8-dihydrofolate + dTMP [RHEA:12104]

Pathway: dTTP biosynthesis (pyrimidine metabolism) in Roseburia porci.
